Organism: Parasteatoda tepidariorum. Proteins placed by automatic annotation (unreviewed entries).

Other members. Genes: A0A2L2Y965

Pathway: menaquinone biosynthesis (quinol/quinone metabolism) in Parasteatoda tepidariorum.
